Organism: Desulfovibrio fairfieldensis. Proteins placed by automatic annotation (unreviewed entries).

Sub-pathway: L-leucine from 3-methyl-2-oxobutanoate
Step 1 of 4: 2-isopropylmalate synthase (EC 2.3.3.13). Genes: leuA (AXF13_00445, A0A0X8JH49)
  3-methyl-2-oxobutanoate + acetyl-CoA + H2O = (2S)-2-isopropylmalate + CoA + H(+) [RHEA:21524]
Step 2 of 4: 3-isopropylmalate dehydratase (EC 4.2.1.33). Genes: leuD (AXF13_00455, A0A0X8JHG3), leuC (AXF13_00450, A0A109W3G3)
  (2R,3S)-3-isopropylmalate = (2S)-2-isopropylmalate [RHEA:32287]
Step 3 of 4: 3-isopropylmalate dehydrogenase (EC 1.1.1.85). Genes: leuB (AXF13_00460, A0A109W3G6)
  (2R,3S)-3-isopropylmalate + NAD(+) = 4-methyl-2-oxopentanoate + CO2 + NADH [RHEA:32271]
Step 4 of 4: branched-chain-amino-acid transaminase (EC 2.6.1.42). Genes: ilvE (AXF13_11265, A0A109W4M2)
  L-leucine + 2-oxoglutarate = 4-methyl-2-oxopentanoate + L-glutamate [RHEA:18321]
  L-isoleucine + 2-oxoglutarate = (S)-3-methyl-2-oxopentanoate + L-glutamate [RHEA:24801]
  L-valine + 2-oxoglutarate = 3-methyl-2-oxobutanoate + L-glutamate [RHEA:24813]

Pathway: L-leucine biosynthesis (amino-acid biosynthesis) in Desulfovibrio fairfieldensis.
